Thymidylate biosynthesis in Candidatus Profftia tarda

Genome GCF_904848675.1 (Gammaproteobacteria); 4 of 7 orthologous groups present.

- Dcd, dCTP deaminase (COG0717; EC 3.5.4.13): KTT71_RS01330 (WP_216782679.1, 193 aa)
- Dut, dUTP pyrophosphatase (dUTPase) (COG0756; EC 3.6.1.23): KTT71_RS00115 (WP_216782470.1, 156 aa)
- ThyA, Thymidylate synthase (COG0207; EC 2.1.1.45): KTT71_RS02090 (WP_216782217.1, 264 aa)
- Tmk, Thymidylate kinase (COG0125; EC 2.7.4.9): KTT71_RS01190 (WP_216782654.1, 227 aa)
Not found in this genome: NrdD (COG1328), Dut2 (COG4508), ThyX (COG1351)
